Tetrahydrofolate interconversion in Sunxiuqinia dokdonensis

Class: One-carbon metabolism. Proteins placed by automatic annotation (unreviewed entries).

Member: glycine hydroxymethyltransferase (EC 2.1.2.1). Genes: glyA (NC99_28720, A0A0L8V764)
  (6R)-5,10-methylene-5,6,7,8-tetrahydrofolate + glycine + H2O = (6S)-5,6,7,8-tetrahydrofolate + L-serine [RHEA:15481]
Member: methylenetetrahydrofolate reductase (NADH) (EC 1.5.1.54); methylenetetrahydrofolate reductase [NAD(P)H] (EC 1.5.1.20). Genes: NC99_27960 (A0A0L8V7C9)
  (6S)-5-methyl-5,6,7,8-tetrahydrofolate + NAD(+) = (6R)-5,10-methylene-5,6,7,8-tetrahydrofolate + NADH + H(+) [RHEA:19821]
Member: methenyltetrahydrofolate cyclohydrolase (EC 3.5.4.9); methylenetetrahydrofolate dehydrogenase (NADP(+)) (EC 1.5.1.5). Genes: folD (NC99_20070, A0A0L8V9L5)
  (6R)-5,10-methenyltetrahydrofolate + H2O = (6R)-10-formyltetrahydrofolate + H(+) [RHEA:23700]
  (6R)-5,10-methylene-5,6,7,8-tetrahydrofolate + NADP(+) = (6R)-5,10-methenyltetrahydrofolate + NADPH [RHEA:22812]
